AGORA2 Exiguobacterium marinum ERR2221224: Unassigned
Organism: Exiguobacterium marinum ERR2221224
5 reactions and 4 genes.

- ATP + H+ + Propionate => Propinol adenylate + Diphosphate in the cytosol. Propanoate:CoA ligase (AMP-forming) irreversible, encoded by ERR2221224.contigs.RAST.CDS.2937.
- Propinol adenylate + CoA <=> AMP + H+ + Propanoyl-CoA in the cytosol. Propinol Adenylate:Coa Ligase (AMP-Forming) Ec:6.2.1.17 Ec:6.2.1.1, encoded by ERR2221224.contigs.RAST.CDS.2937.
- ATP + D-glycerate => 3-Phospho-D-glycerate + ADP + H+ in the cytosol. ATP:(R)-Glycerate 3-Phosphotransferase Ec:2.7.1.31, encoded by ERR2221224.contigs.RAST.CDS.96 or ERR2221224.contigs.RAST.CDS.95.
- Isocitrate + NADP+ <=> oxalatosuccinate(3-) + H+ + NADPH in the cytosol. Isocitrate:NADP+ Oxidoreductase (Decarboxylating) Ec:1.1.1.42, encoded by ERR2221224.contigs.RAST.CDS.2907.
- oxalatosuccinate(3-) + H+ => 2-Oxoglutarate + CO2 in the cytosol. Oxalosuccinate:NADP+ Oxidoreductase (Decarboxylating) Ec:1.1.1.42, encoded by ERR2221224.contigs.RAST.CDS.2907.